Glycine biosynthesis in Mycetocola manganoxydans

Class: Amino-acid biosynthesis. Proteins placed by automatic annotation (unreviewed entries).

Sub-pathway: glycine from L-serine
Step 1 of 1: glycine hydroxymethyltransferase (EC 2.1.2.1). Genes: glyA (D9V29_06515, A0A3L6ZY70)
  (6R)-5,10-methylene-5,6,7,8-tetrahydrofolate + glycine + H2O = (6S)-5,6,7,8-tetrahydrofolate + L-serine [RHEA:15481]
